Carbohydrate-active enzymes of one genome, by CAZy family (locus or protein name [GenBank protein]).
Glycoside Hydrolases (GH) in 25 proteins; GlycosylTransferases (GT) in 20 proteins; Carbohydrate Esterases (CE) in 2 proteins; Carbohydrate-Binding Modules (CBM) in 6 proteins

GH1 (3): NPS16_05100 [UVT95277.1]; NPS16_06700 (LacG) [UVT95569.1]; NPS16_04490 [UVT96980.1]
GH8 (1): NPS16_06460 [UVT95522.1]
GH13 (4): NPS16_09410 (TreC) [UVT96057.1]; NPS16_04070 (GtfA) [UVT96896.1]; NPS16_07165 [UVT95658.1]; NPS16_04080 (DexB) [UVT96898.1]
GH23 (1): NPS16_05005 [UVT95259.1]
GH25 (2): NPS16_03230 [UVT96736.1]; NPS16_03310 [UVT96750.1]
GH32 (2): NPS16_00445 [UVT96236.1]; NPS16_08470 [UVT95884.1]
GH36 (1): NPS16_04050 [UVT96892.1]
GH66 (1): NPS16_09435 (DexA) [UVT97072.1]
GH68 (1): NPS16_09290 [UVT97071.1]
GH70 (3): NPS16_04170 [UVT96916.1]; NPS16_04680 (GtfB) [UVT97017.1]; NPS16_04685 (GtfC) [UVT97018.1]
GH73 (1): NPS16_00435 [UVT96234.1]
GH77 (1): NPS16_07050 (MalQ) [UVT95637.1]
GHnc (1): NPS16_09975 [UVT96155.1]
GT1 (1): NPS16_08355 [UVT95862.1]
GT2 (6): NPS16_06465 [UVT95523.1]; NPS16_03835 [UVT96849.1]; NPS16_03840 [UVT96850.1]; NPS16_03800 [UVT96842.1]; NPS16_09635 [UVT96094.1]; NPS16_03815 [UVT96845.1]
GT4 (3): NPS16_07155 [UVT95656.1]; NPS16_03795 [UVT96841.1]; NPS16_07160 [UVT95657.1]
GT5 (1): NPS16_06925 (GlgA) [UVT95612.1]
GT8 (1): NPS16_04805 [UVT95221.1]
GT28 (1): NPS16_02600 [UVT96616.1]
GT35 (2): NPS16_07045 [UVT95636.1]; NPS16_06920 [UVT95611.1]
GT51 (3): NPS16_09075 (Pbp1B) [UVT95997.1]; NPS16_08880 (Pbp2A) [UVT95961.1]; NPS16_02235 (Pbp1A) [UVT96550.1]
GT119 (2): NPS16_05930 [UVT95427.1]; NPS16_03330 [UVT96754.1]
CE4 (1): NPS16_02905 [UVT96676.1]
CE9 (1): NPS16_02105 (NagA) [UVT96524.1]
CBM41+CBM48+GH13 (1): NPS16_06945 (PulA) [UVT95616.1]
CBM48+GH13 (1): NPS16_06940 (GlgB) [UVT95615.1]
CBM50 (2): NPS16_01785 [UVT96462.1]; NPS16_09980 [UVT96156.1]
CBM66+GH32+CBM66 (1): NPS16_00440 [UVT96235.1]

Name of this entry: Streptococcus mutans COCC33-14.